Sulfate assimilation in Aspergillus felis

Class: Sulfur metabolism. Proteins placed by automatic annotation (unreviewed entries).

Member: adenylyl-sulfate kinase (EC 2.7.1.25); sulfate adenylyltransferase (EC 2.7.7.4). Genes: MET3 (CNMCM7691_008849, A0A8H6QV06)
  adenosine 5'-phosphosulfate + ATP = 3'-phosphoadenylyl sulfate + ADP + H(+) [RHEA:24152]
  sulfate + ATP + H(+) = adenosine 5'-phosphosulfate + diphosphate [RHEA:18133]
